# Protein homeostasis > autophagy > phagophore expansion > ATG8-phosphatidylethanolamine conjugation system > ubiquitin-fold protein (ATG8)

Organism: Arabidopsis thaliana
Source: MapMan bin assignment (PLAZA 5.0)

Genes assigned to this bin (9):
ATG8D, ATG8H, ATG8C, ATG8F, ATG8G, APG8H, ATG8E, APG8A, ATG8B

Identifier: 19.3.3.4.1
Parent bin: Protein homeostasis > autophagy > phagophore expansion > ATG8-phosphatidylethanolamine conjugation system
